A KEGG organism pathway
Organism: Gordonia rubripertincta (Prokaryotes > Bacteria > Actinomycetota > Gordonia)
Projected from a reference pathway through KEGG orthologs, so not all of it need apply to this organism.

[Genes]
- trpE (GCWB2_09835): Anthranilate synthase component 1 [K01657; EC 4.1.3.27]
- aroG2 (GCWB2_15740): Phospho-2-dehydro-3-deoxyheptonate aldolase AroG [K01626; EC 2.5.1.54]
- aroG1 (GCWB2_08150): Phospho-2-dehydro-3-deoxyheptonate aldolase, Phe-sensitive [K01626; EC 2.5.1.54]
- gadB (GCWB2_01500): Glutamate decarboxylase [K01580; EC 4.1.1.15]
- GCWB2_21775: hypothetical protein [K01999]
- GCWB2_11275: hypothetical protein [K01999]
- GCWB2_12160: hypothetical protein [K01999]
- braC (GCWB2_10075): Leucine-, isoleucine-, valine-, threonine-, and alanine-binding protein precursor [K01999]
- livH3 (GCWB2_21780): High-affinity branched-chain amino acid transport system permease protein LivH [K01997, K01998]
- livH1 (GCWB2_10095): High-affinity branched-chain amino acid transport system permease protein LivH [K01997]
- GCWB2_10090: leucine/isoleucine/valine transporter permease subunit [K01998]
- lptB1 (GCWB2_10085): Lipopolysaccharide export system ATP-binding protein LptB [K01995]
- livF5 (GCWB2_21790): High-affinity branched-chain amino acid transport ATP-binding protein LivF [K01996]
- livF1 (GCWB2_10080): High-affinity branched-chain amino acid transport ATP-binding protein LivF [K01996]
- livF2 (GCWB2_11290): High-affinity branched-chain amino acid transport ATP-binding protein LivF [K01996]
- livF3 (GCWB2_12165): High-affinity branched-chain amino acid transport ATP-binding protein LivF [K01996]
- GCWB2_09660: Long-chain-fatty-acid--CoA ligase FadD15 [K01897; EC 6.2.1.3]
- lcfB6 (GCWB2_06910): Long-chain-fatty-acid--CoA ligase [K01897; EC 6.2.1.3]
- fadD1 (GCWB2_06925): Long-chain-fatty-acid--CoA ligase [K01897; EC 6.2.1.3]
- GCWB2_15785: Long-chain-fatty-acid--CoA ligase FadD15 [K01897; EC 6.2.1.3]
- lcfB7 (GCWB2_07550): Long-chain-fatty-acid--CoA ligase [K01897; EC 6.2.1.3]
- lcfB9 (GCWB2_11300): Long-chain-fatty-acid--CoA ligase [K01897; EC 6.2.1.3]
- sauT (GCWB2_11390): putative sulfoacetate--CoA ligase [K01897; EC 6.2.1.3]
- lcfB1 (GCWB2_01290): Long-chain-fatty-acid--CoA ligase [K01897; EC 6.2.1.3]
- crp (GCWB2_02510): cAMP receptor protein [K10914]
- celH2 (GCWB2_15255): Endoglucanase H precursor [K01218; EC 3.2.1.78]
- ribD1 (GCWB2_13535): Riboflavin biosynthesis protein RibD [K11752; EC 3.5.4.26, 1.1.1.193]
- oppA (GCWB2_01110): Oligopeptide-binding protein OppA precursor [K02035]
- GCWB2_13780: Bacterial extracellular solute-binding protein [K02035]
- appA (GCWB2_22305): Oligopeptide-binding protein AppA precursor [K02035]
- dppA (GCWB2_22900): Periplasmic dipeptide transport protein precursor [K02035]
- gsiB (GCWB2_10490): Glutathione-binding protein GsiB precursor [K02035]
- nikA (GCWB2_16250): Nickel-binding periplasmic protein precursor [K02035]
- gsiC1 (GCWB2_01105): Glutathione transport system permease protein GsiC [K02033]
- dppB (GCWB2_22300): Dipeptide transport system permease protein DppB [K02033]
- gsiC2 (GCWB2_10495): Glutathione transport system permease protein GsiC [K02033]
- gsiC3 (GCWB2_16235): Glutathione transport system permease protein GsiC [K02033]
- dppC (GCWB2_22295): Dipeptide transport system permease protein DppC [K02034]
- ddpC (GCWB2_10500): putative D,D-dipeptide transport system permease protein DdpC [K02034]
- gsiD (GCWB2_16240): Glutathione transport system permease protein GsiD [K02034]
- gsiA1 (GCWB2_01100): Glutathione import ATP-binding protein GsiA [K02031, K02032, K02034]
- ddpD (GCWB2_22290): putative D,D-dipeptide transport ATP-binding protein DdpD [K02031]
- oppD2 (GCWB2_22895): Oligopeptide transport ATP-binding protein OppD [K02031]
- gsiA2 (GCWB2_10505): Glutathione import ATP-binding protein GsiA [K02031, K02032]
- gsiA3 (GCWB2_16245): Glutathione import ATP-binding protein GsiA [K02031, K02032]
- yidC (GCWB2_23865): Membrane protein insertase YidC [K03217]
- GCWB2_05255: preprotein translocase subunit SecE [K03073]
- GCWB2_13475: preprotein translocase subunit SecG [K03075]
- GCWB2_18745: preprotein translocase subunit SecY [K03076]
- GCWB2_13795: preprotein translocase subunit YajC [K03210]
- GCWB2_18515: preprotein translocase subunit SecA [K03070; EC 7.4.2.8]
- GCWB2_10690: preprotein translocase subunit SecA [K03070; EC 7.4.2.8]
- ftsY (GCWB2_14940): Signal recognition particle receptor FtsY [K03110]
- ffh (GCWB2_14920): Signal recognition particle protein [K03106; EC 3.6.5.4]

[Compounds on the reference map, across all species]
Oxygen; Orthophosphate; Sulfate; Succinate semialdehyde; 4-Aminobutanoate; L-Noradrenaline; L-Adrenaline; L-Fucose; N-Butyryl-L-homoserine lactone; N-(3-Oxooctanoyl)homoserine lactone; N-Heptanoylhomoserine lactone; N-(3-Hydroxy-7-cis-tetradecenoyl)homoserine lactone; 2-Heptyl-3-hydroxy-quinolone; AI-2; 3',5'-Cyclic diGMP; CAI-1; N-Acyl-L-homoserine lactone; cis-11-Methyl-2-dodecenoic acid; 2-Heptyl-4(1H)-quinolone; N-(4-Coumaroyl)-L-homoserine lactone; (4S)-4-Hydroxy-5-phosphooxypentane-2,3-dione; N-(3-Hydroxybutanoyl)-L-homoserine lactone; N-Hexanoyl-L-homoserine lactone; N-(3-Oxohexanoyl)-L-homoserine lactone; N-Octanoyl-L-homoserine lactone; N-3-Hydroxyoctanoyl-L-homoserine lactone; N-3-Oxo-dodecanoyl-L-homoserine lactone; cis-2-Dodecenoic acid; AIP-1; CSP; CSP; Blp; SHP2; SHP3; cCF10; iCF10; cAD1; iAD1; ComX pheromone; PhrA pentapeptide; PhrC pentapeptide; PhrE pentapeptide; PhrF pentapeptide; PhrG pentapeptide; PhrH pentapeptide; PhrK pentapeptide; NprX peptide; PapR peptide; AIP-2; AIP-3; AIP-4; AgrD peptide; AgrD1 peptide; GBAP; R-THMF

This pathway is Quorum sensing - Gordonia rubripertincta.
KEGG pathway gru02024
Class: Cellular Processes > Cellular community - prokaryotes

Quorum sensing (QS) is a regulatory system that allows bacteria to share information about cell density and adjust gene expression accordingly. All QS bacteria produce and release chemical signal molecules called autoinducers (AIs) that increase in concentration as a function of cell density. The most commonly studied AIs belong to one of the following three categories: acylated homoserine lactones, also referred to as AI-1, used by Gram-negative bacteria; peptide signals, used by Gram-positive bacteria; and AI-2, used by both Gram-negative and Gram-positive bacteria. QS can be divided into at least 4 steps: production of AIs by the bacterial cell; release of AIs, either actively or passively, into the surrounding environment; recognition of AIs by specific receptors; and leading to changes in gene regulation once they exceed a threshold concentration. The processes controlled by QS include virulence, competence, conjugation, antibiotic production, motility, sporulation, and biofilm formation.
